DNA replication in Pseudoalteromonas luteoviolacea DSM 6061

Class: Genetic information processing. Proteins placed by automatic annotation (unreviewed entries).

Member: ribonucleoside-diphosphate reductase (EC 1.17.4.1). Genes: N475_00445 (A0A166YM60)
  a 2'-deoxyribonucleoside 5'-diphosphate + [thioredoxin]-disulfide + H2O = a ribonucleoside 5'-diphosphate + [thioredoxin]-dithiol [RHEA:23252]
Other members. Genes: N475_19465 (A0A161ZV57)
